Pathway: Glycerolipid metabolism - Naumovozyma castellii
KEGG pathway ncs00561
Organism: Naumovozyma castellii (Eukaryotes > Fungi > Ascomycetes > Saccharomycetes)
The steps and any description are KEGG's general ones. This genome's genes are matched to them by orthology.
Class: Metabolism > Lipid metabolism

## Acylglycerol degradation (module M00098, complete in this genome)
(1) Triacylglycerol => 1,2-Diacyl-sn-glycerol. Triacylglycerol + H2O <=> 1,2-Diacyl-sn-glycerol + Fatty acid (R02250, EC 3.1.1.3). Catalysed by triacylglycerol lipase: NCAS0H02970 (NCAS_0H02970); TAG lipase / steryl ester hydrolase / phospholipase A2 / LPA acyltransferase: NCAS0A03250 (NCAS_0A03250), NCAS0G00340 (NCAS_0G00340); TAG lipase / lysophosphatidylethanolamine acyltransferase: NCAS0D02320 (NCAS_0D02320); lipase ATG15: NCAS0D04570 (NCAS_0D04570).
(2) 1,2-Diacyl-sn-glycerol => 1-Acylglycerol. 1,2-Diacyl-sn-glycerol + H2O <=> 1-Acylglycerol + Fatty acid (R02687, EC 3.1.1.3). Catalysed by triacylglycerol lipase: NCAS0H02970; TAG lipase / steryl ester hydrolase / phospholipase A2 / LPA acyltransferase: NCAS0A03250, NCAS0G00340; TAG lipase / lysophosphatidylethanolamine acyltransferase: NCAS0D02320; lipase ATG15: NCAS0D04570.
(3) 1-Acylglycerol => Glycerol. 1-Acylglycerol + H2O <=> Glycerol + Fatty acid (R01351, EC 3.1.1.23). Catalysed by acylglycerol lipase: NCAS0A05320 (NCAS_0A05320); acylglycerol lipase: NCAS0C01080 (NCAS_0C01080).

## Triacylglycerol biosynthesis (module M00089, partly present)
(1) sn-Glycerol 3-phosphate => 1-Acyl-sn-glycerol 3-phosphate. sn-Glycerol 3-phosphate + Acyl-CoA <=> 1-Acyl-sn-glycerol 3-phosphate + CoA (R00851, EC 2.3.1.15). Catalysed by glycerol-3-phosphate O-acyltransferase / dihydroxyacetone phosphate acyltransferase: NCAS0B06810 (NCAS_0B06810), NCAS0C05390 (NCAS_0C05390).
(2) 1-Acyl-sn-glycerol 3-phosphate => Phosphatidate. Phosphatidate + CoA <=> 1-Acyl-sn-glycerol 3-phosphate + Acyl-CoA (R02241, EC 2.3.1.51). Catalysed by lysophosphatidate acyltransferase: NCAS0A02390 (NCAS_0A02390); lysophospholipid acyltransferase: NCAS0F00340 (NCAS_0F00340); TAG lipase / steryl ester hydrolase / phospholipase A2 / LPA acyltransferase: NCAS0A03250, NCAS0G00340; 1-acylglycerol-3-phosphate O-acyltransferase: NCAS0F03450 (NCAS_0F03450).
(3) Phosphatidate => 1,2-Diacyl-sn-glycerol. Phosphatidate + H2O <=> 1,2-Diacyl-sn-glycerol + Orthophosphate (R02239, EC 3.1.3.4). Catalysed by phosphatidate phosphatase LPIN: NCAS0D00920 (NCAS_0D00920); diacylglycerol diphosphate phosphatase / phosphatidate phosphatase: NCAS0A00440 (NCAS_0A00440), NCAS0F02510 (NCAS_0F02510).
(4) 1,2-Diacyl-sn-glycerol => Triacylglycerol. Reaction R02251. No gene is listed for this step.

## Further reactions
  sn-Glycerol 3-phosphate => Glycerol. sn-Glycerol 3-phosphate + H2O <=> Glycerol + Orthophosphate (R00841, EC 3.1.3.21). Catalysed by glycerol-1-phosphatase: NCAS0A13510 (NCAS_0A13510), NCAS0E03330 (NCAS_0E03330).
  Glycerol => sn-Glycerol 3-phosphate. ATP + Glycerol <=> ADP + sn-Glycerol 3-phosphate (R00847, EC 2.7.1.30). Catalysed by glycerol kinase: NCAS0C05900 (NCAS_0C05900).
  1-Acylglycerol => 1,2-Diacyl-sn-glycerol. Acyl-CoA + 1-Acylglycerol <=> CoA + 1,2-Diacyl-sn-glycerol (R03755, EC 2.3.1.22). Catalysed by 2-acylglycerol O-acyltransferase 2: NCAS0B01630 (NCAS_0B01630).
  1,2-Diacyl-sn-glycerol => Triacylglycerol. Phospholipid + 1,2-Diacyl-sn-glycerol <=> Lysophospholipid + Triacylglycerol (R05333, EC 2.3.1.158). Catalysed by phospholipid:diacylglycerol acyltransferase: NCAS0G00980 (NCAS_0G00980).
  1-Acylglycerol => 1,2-Diacyl-sn-glycerol. 2,3-Dehydroacyl-CoA + 1-Acylglycerol <=> CoA + 1,2-Diacyl-sn-glycerol (R03756, EC 2.3.1.22). Catalysed by 2-acylglycerol O-acyltransferase 2: NCAS0B01630.
  Glycerone => Glycerone phosphate. ATP + Glycerone <=> ADP + Glycerone phosphate (R01011, EC 2.7.1.29). Catalysed by triose/dihydroxyacetone kinase / FAD-AMP lyase (cyclizing): NCAS0A06130 (NCAS_0A06130).
  D-Glyceraldehyde <=> D-Glycerate. D-Glyceraldehyde + NAD+ + H2O <=> D-Glycerate + NADH + H+ (R01752, EC 1.2.1.3). Catalysed by aldehyde dehydrogenase (NAD+): NCAS0C02220 (NCAS_0C02220), NCAS0D00880 (NCAS_0D00880), NCAS0E03390 (NCAS_0E03390), NCAS0F01510 (NCAS_0F01510), NCAS0I00370 (NCAS_0I00370).
  D-Glycerate => 3-Phospho-D-glycerate. ATP + D-Glycerate <=> ADP + 3-Phospho-D-glycerate (R01514, EC 2.7.1.31). Catalysed by D-glycerate 3-kinase: NCAS0A07300 (NCAS_0A07300).
  Glycerol <=> Glycerone. Glycerol + NADP+ <=> Glycerone + NADPH + H+ (R01039, EC 1.1.1.156). Catalysed by glycerol 2-dehydrogenase (NADP+): NCAS0H02060 (NCAS_0H02060).
  Glycerol <=> D-Glyceraldehyde. Glycerol + NADP+ <=> D-Glyceraldehyde + NADPH + H+ (R01041, EC 1.1.1.2). Catalysed by alcohol dehydrogenase (NADP+): NCAS0C03020 (NCAS_0C03020), NCAS0D01220 (NCAS_0D01220).

## Modules complete in this genome
  Acylglycerol degradation (M00098)
